Organism: Dioscorea dumetorum
Source: MapMan bin assignment (PLAZA 5.0)

Genes assigned to this bin (1):
- DDU477G0055

MapMan bin: Secondary metabolism > phenolics > flavonoid biosynthesis > dihydroflavonols > flavonoid 3',5'-hydroxylase
Identifier: 9.2.2.5.2
Parent bin: Secondary metabolism > phenolics > flavonoid biosynthesis > dihydroflavonols
